Gluconeogenesis in Arcticibacter svalbardensis MN12-7

Class: Carbohydrate biosynthesis. Proteins placed by automatic annotation (unreviewed entries).

Member: pyruvate, water dikinase (EC 2.7.9.2). Genes: ADIARSV_0066 (R9GYR6)
  pyruvate + ATP + H2O = phosphoenolpyruvate + AMP + phosphate + 2 H(+) [RHEA:11364]
Member: glucose-6-phosphate isomerase (EC 5.3.1.9). Genes: pgi (ADIARSV_0818, R9GVY8)
  alpha-D-glucose 6-phosphate = beta-D-fructose 6-phosphate [RHEA:11816]
Member: triose-phosphate isomerase (EC 5.3.1.1). Genes: tpiA (ADIARSV_2893, R9GQS1)
  D-glyceraldehyde 3-phosphate = dihydroxyacetone phosphate [RHEA:18585]
